Organism: Heliorestis convoluta HH, genome GCF_009649955.1 (Clostridia); 8 of 12 orthologous groups of one pathway present.

- CpaA, Flp/Tad pilus assembly peptidase CpaA/TadV (COG4960): FTV88_RS11335 (WP_153725719.1, 167 aa)
- CpaB, Flp/Tad pilus assembly protein CpaB/RcpC (COG3745): FTV88_RS00775 (WP_162007835.1, 233 aa), FTV88_RS11330 (WP_153725718.1, 452 aa)
- CpaE, Flp/Tad pilus assembly ATPase CpaE/TadZ, contains N-terminal REC/TadZ_N domain (COG4963): FTV88_RS00780 (WP_153723941.1, 363 aa), FTV88_RS11325 (WP_153725717.1, 406 aa)
- CpaF, Flp/Tad pilus assembly ATPase CpaF/TadA (COG4962): FTV88_RS00785 (WP_153723942.1, 437 aa), FTV88_RS11320 (WP_153725716.1, 450 aa)
- Flp, Flp/Tad pilus pilin protein Flp (COG3847): FTV88_RS11340 (WP_153725720.1, 54 aa)
- TadB, Flp/Tad pilus assembly platform protein TadB (COG4965): FTV88_RS00790 (WP_153723943.1, 297 aa), FTV88_RS11315 (WP_153725715.1, 280 aa)
- TadC, Flp/Tad pilus assembly platform protein TadC (COG2064): FTV88_RS00795 (WP_153723944.1, 263 aa), FTV88_RS11310 (WP_162008009.1, 299 aa)
- TadE, Flp/Tad pilus assembly protein TadE/TadG (TadG includes C-terminal von Willebrand factor A (vWFA) domain) (COG4961): FTV88_RS11300 (WP_153725712.1, 369 aa)
Not found in this genome: CpaC (COG4964), RcpB (COG6008), TadD (COG5010), TadF (COG6007)

Pathway or system: Flp/Tad pili.
